# Base excision repair - Lichenihabitans sp. PAMC28606
KEGG pathway liz03410
Organism: Lichenihabitans sp. PAMC28606 (Prokaryotes > Bacteria > Alphaproteobacteria > Lichenihabitans)
Projected from a reference pathway through KEGG orthologs, so not all of it need apply to this organism.
Class: Genetic Information Processing > Replication and repair

Genes:
- nth (LGH83_12935): endonuclease III [K10773; EC 3.2.2.-, 4.2.99.18]
- mutY (LGH83_19570): A/G-specific adenine glycosylase [K03575; EC 3.2.2.31]
- LGH83_13715: DNA-3-methyladenine glycosylase [K03652; EC 3.2.2.21]
- mutM (LGH83_18720): bifunctional DNA-formamidopyrimidine glycosylase/DNA-(apurinic or apyrimidinic site) lyase [K10563; EC 3.2.2.23, 4.2.99.18]
- LGH83_12005: DNA-3-methyladenine glycosylase 2 family protein [K01247; EC 3.2.2.21]
- LGH83_16915: DNA-3-methyladenine glycosylase I [K01246; EC 3.2.2.20]
- LGH83_06750: uracil-DNA glycosylase [K21929; EC 3.2.2.27]
- LGH83_17130: UdgX family uracil-DNA binding protein [K21929; EC 3.2.2.27]
- LGH83_04060: uracil-DNA glycosylase [K21929; EC 3.2.2.27]
- xth (LGH83_08480): exodeoxyribonuclease III [K01142; EC 3.1.11.2]
- LGH83_11040: exodeoxyribonuclease III [K01142; EC 3.1.11.2]
- xth (LGH83_04335): exodeoxyribonuclease III [K01142; EC 3.1.11.2]
- polA (LGH83_11610): DNA polymerase I [K02335; EC 2.7.7.7]
- recJ (LGH83_02770): single-stranded-DNA-specific exonuclease RecJ [K07462; EC 3.1.-.-]
- ligA (LGH83_09695): NAD-dependent DNA ligase LigA [K01972; EC 6.5.1.2]
